Translation factors in Candidatus Saccharibacteria bacterium GW2011 GWC2 44 17

Genome GCA_001029695.1 (Other_Bacteria); 10 of 21 orthologous groups present.

- TufA, Translation elongation factor EF-Tu, a GTPase (COG0050): UW38_C0001G0213 (AKM80078.1, 394 aa)
- Pth, Peptidyl-tRNA hydrolase (COG0193; EC 3.1.1.29): UW38_C0001G1094 (AKM80924.1, 187 aa)
  an N-acyl-L-alpha-aminoacyl-tRNA + H2O = an N-acyl-L-amino acid + a tRNA + H(+)
- PrfA, Protein chain release factor RF1 (COG0216): UW38_C0001G0989 (AKM80819.1, 356 aa)
- Efp, Translation elongation factor P (EF-P)/translation initiation factor 5A (eIF-5A) (COG0231): UW38_C0001G0871 (AKM80710.1, 186 aa)
- Tsf, Translation elongation factor EF-Ts (COG0264): UW38_C0001G0995 (AKM80825.1, 198 aa)
- InfC, Translation initiation factor IF-3 (COG0290): UW38_C0001G0919 (AKM80754.1, 140 aa)
- InfA, Translation initiation factor IF-1 (COG0361): UW38_C0001G0178 (AKM80043.1, 102 aa)
- FusA, Translation elongation factor EF-G, a GTPase (COG0480): UW38_C0001G0217 (AKM80082.1, 698 aa)
- InfB, Translation initiation factor IF-2, a GTPase (COG0532): UW38_C0001G0946 (AKM80776.1, 588 aa)
- PrfB, Protein chain release factor PrfB (COG1186): UW38_C0001G1030 (AKM80860.1, 360 aa)
Not found in this genome: SUI1 (COG0023), SUI2 (COG1093), GCD2 (COG1184), eRF1 (COG1503), GCD7 (COG1601), TIF6 (COG1976), EFB1 (COG2092), SelB (COG3276), PrfC (COG4108), TEF1 (COG5256), GCD11 (COG5257)
